Organism: Halocatena pleomorpha. Proteins placed by automatic annotation (unreviewed entries).

Other members. Genes: EIK79_07840 (A0A3P3RDV9)

Pathway: fatty acid beta-oxidation (lipid metabolism) in Halocatena pleomorpha.
